Organism: Chrysemys picta bellii. Proteins placed by automatic annotation (unreviewed entries).

Sub-pathway: FMN from riboflavin (ATP route)
Step 1 of 1: riboflavin kinase (EC 2.7.1.26). Genes: RFK (A0A8C3I4D8)
  riboflavin + ATP = FMN + ADP + H(+) [RHEA:14357]

Pathway: FMN biosynthesis (cofactor biosynthesis) in Chrysemys picta bellii.
